Urea cycle in Fusobacterium nucleatum subsp polymorphum ATCC 10953
Subsystem of AGORA2 Fusobacterium nucleatum subsp polymorphum ATCC 10953, a genome-scale metabolic model of Fusobacterium nucleatum subsp polymorphum ATCC 10953, version 2.01. It holds 3 reactions and 1 gene.

1. Arginase, EC 3.5.3.1
   L-arginine + H2O => Ornithine + Urea  (cytosol)
   Genes: AT688_RS08855 [WP_005898385.1]
   Rhea 20572; KEGG R00551; MetaNetX MNXR95945

2. L-Glutamate 5-Semialdehyde Dehydratase (Spontaneous)
   L-Glutamate 5-semialdehyde => 1-Pyrroline-5-carboxylate + H2O + H+  (cytosol)
   Rhea 28237; KEGG R03314; MetaNetX MNXR99897

3. Spermidine Synthase, EC 2.5.1.16
   S-Adenosylmethioninamine + Putrescine => 5-Methylthioadenosine + H+ + Spermidine  (cytosol)
   KEGG R01920; MetaNetX MNXR95860